# Naphthalene degradation - Ensifer sp. PDNC004
KEGG pathway enp00626
Organism: Ensifer sp. PDNC004 (Prokaryotes > Bacteria > Alphaproteobacteria > Ensifer)
Genes are placed on KEGG's reference pathway by orthology. The organism may not use every step.
Class: Metabolism > Xenobiotics biodegradation and metabolism

## Reactions
1-Hydroxymethylnaphthalene => 1-Naphthaldehyde. 1-Hydroxymethylnaphthalene + NAD+ <=> 1-Naphthaldehyde + NADH + H+ (R06917, EC 1.1.1.1). Catalysed by alcohol dehydrogenase: JVX98_17225; S-(hydroxymethyl)glutathione dehydrogenase / alcohol dehydrogenase: JVX98_14895; alcohol dehydrogenase, propanol-preferring: JVX98_17225, adhP (JVX98_18500), JVX98_31060.
(2-Naphthyl)methanol => 2-Naphthaldehyde. (2-Naphthyl)methanol + NAD+ <=> 2-Naphthaldehyde + NADH + H+ (R06927, EC 1.1.1.1). Catalysed by alcohol dehydrogenase: JVX98_17225; S-(hydroxymethyl)glutathione dehydrogenase / alcohol dehydrogenase: JVX98_14895; alcohol dehydrogenase, propanol-preferring: JVX98_17225, adhP, JVX98_31060.
